L-histidine biosynthesis in Conexibacter woesei DSM 14684

Class: Amino-acid biosynthesis. Proteins placed by automatic annotation (unreviewed entries).

Sub-pathway: L-histidine from 5-phospho-alpha-D-ribose 1-diphosphate
Step 1 of 9: ATP phosphoribosyltransferase (EC 2.4.2.17). Genes: hisG (Cwoe_3532, D3F090)
  1-(5-phospho-beta-D-ribosyl)-ATP + diphosphate = 5-phospho-alpha-D-ribose 1-diphosphate + ATP [RHEA:18473]
Step 3 of 9: phosphoribosyl-AMP cyclohydrolase (EC 3.5.4.19); phosphoribosyl-ATP diphosphatase (EC 3.6.1.31). Genes: hisI (Cwoe_2852, D3FAV8)
  1-(5-phospho-beta-D-ribosyl)-5'-AMP + H2O = 1-(5-phospho-beta-D-ribosyl)-5-[(5-phospho-beta-D-ribosylamino)methylideneamino]imidazole-4-carboxamide [RHEA:20049]
  1-(5-phospho-beta-D-ribosyl)-ATP + H2O = 1-(5-phospho-beta-D-ribosyl)-5'-AMP + diphosphate + H(+) [RHEA:22828]
Step 4 of 9: 1-(5-phosphoribosyl)-5-[(5-phosphoribosylamino)methylideneamino]imidazole-4-carboxamide isomerase (EC 5.3.1.16). Genes: hisA (Cwoe_3528, D3F086)
  1-(5-phospho-beta-D-ribosyl)-5-[(5-phospho-beta-D-ribosylamino)methylideneamino]imidazole-4-carboxamide = 5-[(5-phospho-1-deoxy-D-ribulos-1-ylimino)methylamino]-1-(5-phospho-beta-D-ribosyl)imidazole-4-carboxamide [RHEA:15469]
Step 5 of 9: imidazole glycerol-phosphate synthase (EC 4.3.2.10). Genes: hisF (Cwoe_3527, D3F085)
  5-[(5-phospho-1-deoxy-D-ribulos-1-ylimino)methylamino]-1-(5-phospho-beta-D-ribosyl)imidazole-4-carboxamide + L-glutamine = D-erythro-1-(imidazol-4-yl)glycerol 3-phosphate + 5-amino-1-(5-phospho-beta-D-ribosyl)imidazole-4-carboxamide + L-glutamate + H(+) [RHEA:24793]
Step 5 of 9: imidazole glycerol-phosphate synthase (EC 4.3.2.10); glutaminase (EC 3.5.1.2). Genes: hisH (Cwoe_3529, D3F087)
  5-[(5-phospho-1-deoxy-D-ribulos-1-ylimino)methylamino]-1-(5-phospho-beta-D-ribosyl)imidazole-4-carboxamide + L-glutamine = D-erythro-1-(imidazol-4-yl)glycerol 3-phosphate + 5-amino-1-(5-phospho-beta-D-ribosyl)imidazole-4-carboxamide + L-glutamate + H(+) [RHEA:24793]
  L-glutamine + H2O = L-glutamate + NH4(+) [RHEA:15889]
Step 6 of 9: imidazoleglycerol-phosphate dehydratase (EC 4.2.1.19). Genes: hisB (Cwoe_3530, D3F088)
  D-erythro-1-(imidazol-4-yl)glycerol 3-phosphate = 3-(imidazol-4-yl)-2-oxopropyl phosphate + H2O [RHEA:11040]
Step 7 of 9: histidinol-phosphate transaminase (EC 2.6.1.9). Genes: hisC (Cwoe_3739, D3F1J3)
  L-histidinol phosphate + 2-oxoglutarate = 3-(imidazol-4-yl)-2-oxopropyl phosphate + L-glutamate [RHEA:23744]
Step 8 of 9: histidinol-phosphatase (EC 3.1.3.15). Genes: Cwoe_1689 (D3F140), Cwoe_4457 (D3F7X7)
  L-histidinol phosphate + H2O = L-histidinol + phosphate [RHEA:14465]

Not placed at a step:
Other members. Genes: Cwoe_3531 (D3F089), hisZ (Cwoe_3533, D3F091), Cwoe_0128 (D3F4Y6)
